DUMP biosynthesis in Stappia taiwanensis

Class: Pyrimidine metabolism. Proteins placed by automatic annotation (unreviewed entries).

Sub-pathway: dUMP from dCTP (dUTP route)
Step 2 of 2: dUTP diphosphatase (EC 3.6.1.23). Genes: dut (H1W37_09190, A0A838XY66)
  dUTP + H2O = dUMP + diphosphate + H(+) [RHEA:10248]
